Organism: Rhizobium grahamii CCGE 502. Proteins placed by automatic annotation (unreviewed entries).

Sub-pathway: GMP from XMP (L-Gln route)
Step 1 of 1: GMP synthase (glutamine-hydrolyzing) (EC 6.3.5.2). Genes: guaA (RGCCGE502_01561, S3IMJ8)
  XMP + L-glutamine + ATP + H2O = GMP + L-glutamate + AMP + diphosphate + 2 H(+) [RHEA:11680]

Pathway: GMP biosynthesis (purine metabolism) in Rhizobium grahamii CCGE 502.
